# Carbon fixation in photosynthetic organisms - Erysipelothrix sp. HDW6C
KEGG pathway erd00710
Organism: Erysipelothrix sp. HDW6C (Prokaryotes > Bacteria > other Bacillota > Erysipelothrix)
The steps and any description are KEGG's general ones. This genome's genes are matched to them by orthology.
Class: Metabolism > Energy metabolism

Reductive pentose phosphate cycle (Calvin cycle) (module M00165, partly present):
1. CO2 + D-Ribulose 1,5-bisphosphate => 3-Phospho-D-glycerate. Reaction R00024. No gene is listed for this step.
2. 3-Phospho-D-glycerate => 3-Phospho-D-glyceroyl phosphate. ATP + 3-Phospho-D-glycerate <=> ADP + 3-Phospho-D-glyceroyl phosphate (R01512, EC 2.7.2.3). Catalysed by phosphoglycerate kinase: G7062_04635.
3. 3-Phospho-D-glyceroyl phosphate => D-Glyceraldehyde 3-phosphate. D-Glyceraldehyde 3-phosphate + Orthophosphate + NAD+ <=> 3-Phospho-D-glyceroyl phosphate + NADH + H+ (R01061, EC 1.2.1.12). Catalysed by glyceraldehyde 3-phosphate dehydrogenase (phosphorylating): gap (G7062_08360), gap (G7062_00570).
4. D-Glyceraldehyde 3-phosphate <=> Glycerone phosphate (R01015, EC 5.3.1.1). Catalysed by triosephosphate isomerase (TIM): G7062_04640.
5. D-Glyceraldehyde 3-phosphate + Glycerone phosphate => D-Fructose 1,6-bisphosphate. D-Fructose 1,6-bisphosphate <=> Glycerone phosphate + D-Glyceraldehyde 3-phosphate (R01068, EC 4.1.2.13). Catalysed by fructose-bisphosphate aldolase, class I: G7062_03580; fructose-bisphosphate aldolase, class II: G7062_07155, G7062_10285, fba (G7062_01290), G7062_02740.
6. D-Fructose 1,6-bisphosphate => D-Fructose 6-phosphate. Reaction R00762. No gene is listed for this step.
7. D-Fructose 6-phosphate + D-Glyceraldehyde 3-phosphate <=> D-Erythrose 4-phosphate + D-Xylulose 5-phosphate (R01067, EC 2.2.1.1). Catalysed by transketolase: tkt (G7062_00855).
8. D-Erythrose 4-phosphate + Glycerone phosphate => Sedoheptulose 1,7-bisphosphate. Sedoheptulose 1,7-bisphosphate <=> Glycerone phosphate + D-Erythrose 4-phosphate (R01829, EC 4.1.2.13). Catalysed by fructose-bisphosphate aldolase, class I: G7062_03580; fructose-bisphosphate aldolase, class II: G7062_07155, G7062_10285, fba, G7062_02740.
9. From the product of step 7: D-Erythrose 4-phosphate + D-Fructose 6-phosphate => Sedoheptulose 7-phosphate + D-Glyceraldehyde 3-phosphate. Sedoheptulose 7-phosphate + D-Glyceraldehyde 3-phosphate <=> D-Erythrose 4-phosphate + D-Fructose 6-phosphate (R08575, EC 2.2.1.2). Catalysed by transaldolase: G7062_02725.
10. From the product of step 8: Sedoheptulose 1,7-bisphosphate => Sedoheptulose 7-phosphate. Reaction R01845. No gene is listed for this step.
11. Sedoheptulose 7-phosphate + D-Glyceraldehyde 3-phosphate <=> D-Ribose 5-phosphate + D-Xylulose 5-phosphate (R01641, EC 2.2.1.1). Catalysed by transketolase: tkt.
12. D-Ribose 5-phosphate <=> D-Ribulose 5-phosphate (R01056, EC 5.3.1.6). Catalysed by ribose 5-phosphate isomerase B: G7062_07140, G7062_10255, G7062_01085.
13. From the product of step 11: D-Xylulose 5-phosphate => D-Ribulose 5-phosphate. D-Ribulose 5-phosphate <=> D-Xylulose 5-phosphate (R01529, EC 5.1.3.1). Catalysed by ribulose-phosphate 3-epimerase: rpe (G7062_07950).
14. D-Ribulose 5-phosphate => D-Ribulose 1,5-bisphosphate. Reaction R01523. No gene is listed for this step.

Further reactions:
Oxaloacetate => Phosphoenolpyruvate. ATP + Oxaloacetate <=> ADP + Phosphoenolpyruvate + CO2 (R00341, EC 4.1.1.49). Catalysed by phosphoenolpyruvate carboxykinase (ATP): G7062_04435.
